Organism: Pollutimonas thiosulfatoxidans. Proteins placed by automatic annotation (unreviewed entries).

Sub-pathway: 5-aminolevulinate from L-glutamyl-tRNA(Glu)
Step 1 of 2: glutamyl-tRNA reductase (EC 1.2.1.70). Genes: hemA (CKA81_11460, A0A410GDL5)
  (S)-4-amino-5-oxopentanoate + tRNA(Glu) + NADP(+) = L-glutamyl-tRNA(Glu) + NADPH + H(+) [RHEA:12344]
Step 2 of 2: glutamate-1-semialdehyde 2,1-aminomutase (EC 5.4.3.8). Genes: hemL (CKA81_10985, A0A410GDA0)
  (S)-4-amino-5-oxopentanoate = 5-aminolevulinate [RHEA:14265]

Sub-pathway: coproporphyrinogen-III from 5-aminolevulinate
Step 1 of 4: porphobilinogen synthase (EC 4.2.1.24). Genes: CKA81_14745 (A0A410GF97)
  2 5-aminolevulinate = porphobilinogen + 2 H2O + H(+) [RHEA:24064]
Step 2 of 4: hydroxymethylbilane synthase (EC 2.5.1.61). Genes: hemC (CKA81_06540, A0A410GGS9)
  4 porphobilinogen + H2O = hydroxymethylbilane + 4 NH4(+) [RHEA:13185]
Step 3 of 4: uroporphyrinogen-III synthase (EC 4.2.1.75). Genes: CKA81_06535 (A0A410GB71)
  hydroxymethylbilane = uroporphyrinogen III + H2O [RHEA:18965]
Step 4 of 4: uroporphyrinogen decarboxylase (EC 4.1.1.37). Genes: hemE (CKA81_11355, A0A410GDI3)
  uroporphyrinogen III + 4 H(+) = coproporphyrinogen III + 4 CO2 [RHEA:19865]

Sub-pathway: protoporphyrinogen-IX from coproporphyrinogen-III (O2 route)
Step 1 of 1: coproporphyrinogen oxidase (EC 1.3.3.3). Genes: hemF (CKA81_07605, A0A410GBR5)
  coproporphyrinogen III + O2 + 2 H(+) = protoporphyrinogen IX + 2 CO2 + 2 H2O [RHEA:18257]

Sub-pathway: protoporphyrin-IX from protoporphyrinogen-IX
Step 1 of 1. Genes: CKA81_02580 (A0A410G963), CKA81_03315 (A0A410G9J7)
  protoporphyrinogen IX + 3 A = protoporphyrin IX + 3 AH2 [RHEA:62000]

Pathway: protoporphyrin-IX biosynthesis (porphyrin-containing compound metabolism) in Pollutimonas thiosulfatoxidans.
